Target: Robo1
Organism: Rattus norvegicus (translated from human by orthology)
Evidence: text mining, prediction, high-throughput screens or automatic expansion of pathway diagrams; not curated as such by hand
Identifier: A0A0G2JW21

Text-mined or predicted regulation:
Transcription factors without a cited paper, each regulates transcription of Robo1: A0A0G2JXN7, A0A8I6ADX8, A6HB98, A6ILF7, A6JDG0, A6K7B1, Arid2, Arnt, Ascl1, B0BMU5, Cebpb, Eomes, Foxm1, Foxo1, Gtf2b, Mafb, Maff, Ncoa2, Ncoa3, Nfic, Nme2, Otx2, Pax8, Pdx1, Sox11, Znf750 [ReMap, DoRothEA confidence D]; A0A8I5ZMQ8, A6IHU9, Esr1, Foxa1, Gata2, Gata3 [PAZAR, ReMap, DoRothEA confidence B]; Hnf4a, Mitf, Prdm14, Tfap2c, Tp53 [PAZAR, DoRothEA confidence D]; Nr3c1 [ARACNe-GTEx, ReMap, DoRothEA confidence C]; Onecut1, Pou4f2 [JASPAR, ReMap, DoRothEA confidence C]